Organism: Nannospalax galili. Proteins placed by automatic annotation (unreviewed entries).

Member: protein xylosyltransferase (EC 2.4.2.26). Genes: Xylt1 (A0A8C6QL22), Xylt2 (A0A8C6RVE5)
  L-seryl-[protein] + UDP-alpha-D-xylose = 3-O-(beta-D-xylosyl)-L-seryl-[protein] + UDP + H(+) [RHEA:50192]

Pathway: chondroitin sulfate biosynthesis (glycan metabolism) in Nannospalax galili.
